Target: IRF6
Organism: Homo sapiens
Evidence: text mining, prediction, high-throughput screens or automatic expansion of pathway diagrams; not curated as such by hand
Identifier: O14896
Protein name: Interferon regulatory factor 6

Text-mined or predicted regulation:
RIPK4 (Receptor-interacting serine/threonine-protein kinase 4) acts on IRF6 [REACH; PMID 29706531]
IRF6 (Interferon regulatory factor 6) induces transcription of IRF6 [ExTRI; PMID 21807998, 8634141, 9224621]
CEBPB (CCAAT/enhancer-binding protein beta) induces transcription of IRF6 [ExTRI; PMID 18836445]
TFAP2A (Transcription factor AP-2-alpha) induces transcription of IRF6 [ExTRI; PMID 18836445]
Transcription factors without a cited paper, each regulates transcription of IRF6: CTCF, E2F4, ESR1, ETS1, FOS, GATA3, HNF4A [PAZAR, DoRothEA confidence D]; EBF1, EP300, MEF2A, PAX5 [ENCODE-distal]; SNAI2 [ReMap, DoRothEA confidence D]; STAT3 [ENCODE-proximal]; TFAP2C [ARACNe-GTEx, PAZAR, DoRothEA confidence D]
Phosphorylation at Ser413 by RIPK4 [REACH; PMID 29706531]
Phosphorylation at Ser424 by RIPK4 [REACH; PMID 29706531]